MapMan bin: Lipid metabolism > lipid trafficking > endoplasmic reticulum-plastid lipid transfer > TGD lipid importer complex
Species: Panicum hallii
Database: MapMan bin assignment (PLAZA 5.0)
Identifier: 5.8.2.2
Parent bin: Lipid metabolism > lipid trafficking > endoplasmic reticulum-plastid lipid transfer
Child terms with annotated genes: Lipid metabolism > lipid trafficking > endoplasmic reticulum-plastid lipid transfer > TGD lipid importer complex > permease component TGD1 (1); Lipid metabolism > lipid trafficking > endoplasmic reticulum-plastid lipid transfer > TGD lipid importer complex > substrate binding component TGD2 (1); Lipid metabolism > lipid trafficking > endoplasmic reticulum-plastid lipid transfer > TGD lipid importer complex > ATPase component TGD3 (1)

Lipid metabolism > lipid trafficking > endoplasmic reticulum-plastid lipid transfer > TGD lipid importer complex > permease component TGD1 (1):
Pahal.7G245900

Lipid metabolism > lipid trafficking > endoplasmic reticulum-plastid lipid transfer > TGD lipid importer complex > substrate binding component TGD2 (1):
Pahal.5G001700

Lipid metabolism > lipid trafficking > endoplasmic reticulum-plastid lipid transfer > TGD lipid importer complex > ATPase component TGD3 (1):
- Pahal.2G127000
